# Photosynthesis > photorespiration

Organism: Helianthus annuus
Source: MapMan bin assignment (PLAZA 5.0)

Photosynthesis > photorespiration > phosphoglycolate phosphatase (2):
HanXRQChr01g0003501 HanXRQChr05g0142961

Photosynthesis > photorespiration > glycolate oxidase (4):
- HanXRQChr09g0257521
- HanXRQChr12g0374381
- HanXRQChr13g0389801
- HanXRQChr16g0525731

Photosynthesis > photorespiration > aminotransferase activities (2):
- HanXRQChr08g0208091
- HanXRQChr12g0381201

Photosynthesis > photorespiration > glycine decarboxylase complex (10):
- HanXRQChr06g0173861
- HanXRQChr13g0389921
- HanXRQChr09g0251531
- HanXRQChr13g0410471
- HanXRQChr06g0167231
- HanXRQChr11g0353961
- HanXRQChr15g0470421
- HanXRQChr14g0447441
- HanXRQChr17g0538191
- HanXRQChr02g0033071

Photosynthesis > photorespiration > serine hydroxymethyltransferase (SHM) (9):
HanXRQChr05g0163671, HanXRQChr06g0181221, HanXRQChr10g0298111, HanXRQChr11g0324441, HanXRQChr14g0436381, HanXRQChr15g0475391, HanXRQChr15g0485781, HanXRQChr16g0511981, HanXRQChr17g0548331

Photosynthesis > photorespiration > hydroxypyruvate reductase activities (11):
HanXRQChr04g0122051 HanXRQChr16g0523461 HanXRQChr16g0500881 HanXRQChr03g0076601 HanXRQChr10g0313431 HanXRQChr12g0360761 HanXRQChr06g0169261 HanXRQChr17g0533641 HanXRQChr04g0122071 HanXRQChr17g0544201 HanXRQChr04g0122081

Photosynthesis > photorespiration > glycerate kinase (2):
HanXRQChr04g0096441, HanXRQChr02g0032631

Photosynthesis > photorespiration > glycerate:glycolate transporter (1):
HanXRQChr02g0050021

Identifier: 1.3
Parent bin: Photosynthesis
Child terms with annotated genes: Photosynthesis > photorespiration > phosphoglycolate phosphatase (2); Photosynthesis > photorespiration > glycolate oxidase (4); Photosynthesis > photorespiration > aminotransferase activities (2); Photosynthesis > photorespiration > glycine decarboxylase complex (10); Photosynthesis > photorespiration > serine hydroxymethyltransferase (SHM) (9); Photosynthesis > photorespiration > hydroxypyruvate reductase activities (11); Photosynthesis > photorespiration > glycerate kinase (2); Photosynthesis > photorespiration > glycerate:glycolate transporter (1)
